Ribosome biogenesis in eukaryotes - Natronococcus occultus
KEGG pathway nou03008
Organism: Natronococcus occultus (Prokaryotes > Archaea > Methanobacteriota > Natronococcus)
Genes are placed on KEGG's reference pathway by orthology. The organism may not use every step.
Class: Genetic Information Processing > Translation

## Genes
Natoc_3760: rRNA biogenesis protein [K14564]
Natoc_0575: putative Zn-ribbon RNA-binding protein [K11130]
Natoc_3471: RNase P/RNase MRP subunit p29 [K03538; EC 3.1.26.5]
Natoc_1529: RNase P/RNase MRP subunit POP5 [K03537; EC 3.1.26.5]
Natoc_1534: RNase P/RNase MRP subunit p30 [K03539; EC 3.1.26.5]
Natoc_2431: putative GTPase [K06943]
Natoc_0085: NMD protein affecting ribosome stability and mRNA decay [K07562]
Natoc_0107: translation initiation factor 6 (aeIF-6) [K03264]
Natoc_1527: rRNA metabolism protein, SBDS family [K14574]
Natoc_3604: putative nucleoside kinase, CMP and AMP kinase [K18532; EC 2.7.4.3]
Natoc_3861: serine/threonine protein kinase involved in cell cycle control [K07178; EC 2.7.11.1]
Natoc_1867: RIO-like serine/threonine protein kinase fused to N-terminal HTH domain protein [K07179; EC 2.7.11.1]
